ADAM19: predicted functional interactions
Reactome functional interaction network. Organism: Homo sapiens.

ADAM19 has a predicted functional interaction (classifier score) with ADAM2 (0.89), ADAM8 (0.89).